Organism: Rattus norvegicus (translated from human by orthology)

Regulation collected from pathway and interaction resources:
Egfr inhibits [this gene product] [Lit-BM-17, PhosphoSite, SIGNOR, iPTMnet; PMID 24947832, 22337768]
Plk1 activates [this gene product] [HINT, PhosphoSite, SIGNOR, iPTMnet; PMID 26192437, 29513927]
Cdk1 (Cyclin-dependent kinase 1) acts on [this gene product] [PhosphoSite, iPTMnet; PMID 26192437]
Prkca activates [this gene product] [SIGNOR; PMID 36040231]
Binding partners, no direction known: Abl1 [HINT, Lit-BM-17; PMID 20697350, 29513927, 24947832]; Bag5 [HINT, IntAct, Lit-BM-17; PMID 24510904, 29513927, 24947832]; [this gene product] [HINT, IntAct, Lit-BM-17; PMID 19712061, 22952686, 37857821]

Target: Lrrk1
Identifier: A0A8I6B1B9